Tyrosine metabolism in Sclerotinia sclerotiorum (strain ATCC 18683 / 1980 / Ss-1)
Subsystem of Path2Models BMID000000141736, a genome-scale metabolic model of Sclerotinia sclerotiorum (strain ATCC 18683 / 1980 / Ss-1). It holds 35 reactions and 20 genes.
The model assigns no subsystems; reactions are grouped by the KEGG pathway of their KEGG reaction, so a group may be only a fragment of its pathway. Arrows are two-way because the pipeline did not curate directions.

reaction | equation | compartment | EC | gene rule | PMID
MNXR32524_i: L-tyrosine:2-oxoglutarate aminotransferase | 2-oxoglutarate + L-tyrosine zwitterion ⇌ 3-(4-hydroxyphenyl)pyruvate + L-glutamate | intracellular | 2.6.1.1, 2.6.1.5, 2.6.1.57, 2.6.1.9 | SS1G_10035 or SS1G_03827 or SS1G_14097 or SS1G_01973 | -
MNXR120_i: 4-Hydroxyphenylpyruvate:oxygen oxidoreductase (hydroxylating,decarboxylating) | CO(2) + homogentisate ⇌ 3-(4-hydroxyphenyl)pyruvate + dioxygen | intracellular | 1.13.11.27 | SS1G_07630 or SS1G_09183 | -
MNXR14134_i: L-Tyrosine:oxygen oxidoreductase (deaminating) | H(+) + H2O + dioxygen + L-tyrosine zwitterion ⇌ H(+) + NH4(+) + 3-(4-hydroxyphenyl)pyruvate + hydrogen peroxide | intracellular | 1.4.3.2 | SS1G_01973 or SS1G_03827 or SS1G_10035 or SS1G_14097 | -
MNXR18726_i: L-tyrosine:pyruvate aminotransferase | pyruvate + L-tyrosine zwitterion ⇌ 3-(4-hydroxyphenyl)pyruvate + L-alanine zwitterion | intracellular | 2.6.1.58 | SS1G_01973 or SS1G_03827 or SS1G_10035 or SS1G_14097 | -
MNXR5174_i: Tyramine:oxygen oxidoreductase(deaminating)(flavin-containing) | H2O + dioxygen + tyramine ⇌ NH4(+) + hydrogen peroxide + (4-hydroxyphenyl)acetaldehyde | intracellular | 1.4.3.21, 1.4.3.22, 1.4.3.4, 1.4.3.6, 1.4.9.2 | SS1G_04591 or SS1G_11146 or SS1G_12311 | -
MNXR6964_i: 4-Hydroxyphenylacetaldehyde:NAD+ oxidoreductase | H2O + (4-hydroxyphenyl)acetaldehyde + NAD(+) ⇌ 2 H(+) + NADH(2-) + 4-hydroxyphenylacetate | intracellular | 1.2.1.29, 1.2.1.5, 1.2.1.53 | SS1G_00782 | -
MNXR236_i: 4-Hydroxyphenylacetaldehyde:NADP+ oxidoreductase | H2O + (4-hydroxyphenyl)acetaldehyde + NADP(+) ⇌ H(+) + H(+) + 4-hydroxyphenylacetate + NADPH | intracellular | 1.2.1.5 | SS1G_00782 | -
MNXR4909_i: Succinate-semialdehyde:NAD+ oxidoreductase | 2 H(+) + NADH(2-) + succinate(2-) ⇌ 4-oxobutanoate + H2O + NAD(+) | intracellular | 1.2.1.16, 1.2.1.24 | SS1G_02611 | -
MNXR177_i: 3-Methoxy-4-hydroxyphenylglycolaldehyde:NAD+ oxidoreductase | 2 H(+) + NADH(2-) + vanillylmandelate ⇌ 3-methoxy-4-hydroxyphenylglycolaldehyde + H2O + NAD(+) | intracellular | 1.2.1.3, 1.2.1.5 | SS1G_00782 | -
MNXR178_i: 3-Methoxy-4-hydroxyphenylglycolaldehyde:NADP+ oxidoreductase | H(+) + H(+) + vanillylmandelate + NADPH ⇌ 3-methoxy-4-hydroxyphenylglycolaldehyde + H2O + NADP(+) | intracellular | 1.2.1.5 | SS1G_00782 | -
MNXR4910_i: Succinate-semialdehyde:NADP+ oxidoreductase | 2 H(+) + succinate(2-) + NADPH ⇌ 4-oxobutanoate + H2O + NADP(+) | intracellular | 1.2.1.16, 1.2.1.79 | SS1G_02611 | -
MNXR118_i: 3,4-Dihydroxymandelaldehyde:NADP+ oxidoreductase | H(+) + H(+) + 3,4-dihydroxymandelate + NADPH ⇌ 3,4-dihydroxymandelaldehyde + H2O + NADP(+) | intracellular | 1.2.1.5 | SS1G_00782 | -
MNXR117_i: 3,4-Dihydroxymandelaldehyde:NAD+ oxidoreductase | H(+) + H(+) + NADH(2-) + 3,4-dihydroxymandelate ⇌ 3,4-dihydroxymandelaldehyde + H2O + NAD(+) | intracellular | 1.2.1.3, 1.2.1.5 | SS1G_00782 | -
MNXR111_i: 3,4-dihydroxyphenylethyleneglycol:NAD+ oxidoreductase | 3,4-dihydroxyphenylethyleneglycol + NAD(+) ⇌ H(+) + NADH(2-) + 3,4-dihydroxymandelaldehyde | intracellular | 1.1.1.1 | SS1G_10135 or SS1G_13409 | -
MNXR115_i: 3,4-Dihydroxyphenylacetaldehyde:NAD+ oxidoreductase | 2 H(+) + NADH(2-) + (3,4-dihydroxyphenyl)acetate ⇌ 3,4-dihydroxyphenylacetaldehyde + H2O + NAD(+) | intracellular | 1.2.1.29, 1.2.1.3, 1.2.1.5 | SS1G_00782 | -
MNXR116_i: 3,4-Dihydroxyphenylacetaldehyde:NADP+ oxidoreductase | H(+) + H(+) + NADPH + (3,4-dihydroxyphenyl)acetate ⇌ 3,4-dihydroxyphenylacetaldehyde + H2O + NADP(+) | intracellular | 1.2.1.5 | SS1G_00782 | -
MNXR222_i: 4-(2-Aminoethyl)-1,2-benzenediol:oxygen oxidoreductase(deaminating)(flavin-containing) | H2O + dopamine + dioxygen ⇌ 3,4-dihydroxyphenylacetaldehyde + NH4(+) + hydrogen peroxide | intracellular | 1.4.3.21, 1.4.3.4, 1.4.3.6, 1.4.9.2 | SS1G_04591 or SS1G_11146 or SS1G_12311 | -
MNXR59731_i: 3-Methoxy-4-hydroxyphenylacetaldehyde:NADP+ oxidoreductase | H2O + (4-hydroxy-3-methoxyphenyl)acetaldehyde + NADP(+) ⇌ H(+) + H(+) + homovanillate + NADPH | intracellular | 1.2.1.5 | SS1G_00782 | -
MNXR54909_i: S-Adenosyl-L-methionine:catechol O-methyltransferase | H(+) + S-adenosyl-L-homocysteine + homovanillate ⇌ S-adenosyl-L-methionine + (3,4-dihydroxyphenyl)acetate | intracellular | 2.1.1.6 | SS1G_08337 | -
MNXR55899_i: S-Adenosyl-L-methionine:catechol O-methyltransferase | 2 H(+) + S-adenosyl-L-homocysteine + L-Normetanephrine ⇌ H(+) + S-adenosyl-L-methionine + noradrenaline | intracellular | 2.1.1.6 | SS1G_08337 | -
MNXR55900_i: S-Adenosyl-L-methionine:catechol O-methyltransferase | 2 H(+) + S-adenosyl-L-homocysteine + Metanephrine ⇌ H(+) + S-adenosyl-L-methionine + R-adrenaline | intracellular | 2.1.1.6 | SS1G_08337 | -
MNXR15821_i: S-Adenosyl-L-methionine:catechol O-methyltransferase | 2 H(+) + S-adenosyl-L-homocysteine + vanillylmandelate ⇌ H(+) + S-adenosyl-L-methionine + 3,4-dihydroxymandelate | intracellular | 2.1.1.6 | SS1G_08337 | -
MNXR15817_i: S-Adenosyl-L-methionine:catechol O-methyltransferase | H(+) + S-adenosyl-L-homocysteine + 3-methoxy-4-hydroxyphenylglycol ⇌ S-adenosyl-L-methionine + 3,4-dihydroxyphenylethyleneglycol | intracellular | 2.1.1.6 | SS1G_08337 | -
MNXR1764_i: S-Adenosyl-L-methionine:catechol O-methyltransferase | H(+) + S-adenosyl-L-homocysteine + 3-methoxytyramine ⇌ S-adenosyl-L-methionine + dopamine | intracellular | 2.1.1.6 | SS1G_08337 | -
MNXR41372_i: R03943 | H(+) + S-adenosyl-L-homocysteine + Hordenine ⇌ S-adenosyl-L-methionine + N-methyltyraminium | intracellular | 2.1.1.- | SS1G_01272 | -
MNXR159_i: 3,4-Dihydroxy-L-phenylalanine carboxy-lyase | H(+) + L-dopa zwitterion ⇌ CO(2) + dopamine | intracellular | 4.1.1.25, 4.1.1.28 | SS1G_02607 | -
MNXR5171_i: L-tyrosine carboxy-lyase (tyramine-forming) | H(+) + L-tyrosine zwitterion ⇌ CO(2) + tyramine | intracellular | 4.1.1.25, 4.1.1.28 | SS1G_02607 | -
MNXR54911_i: 3-Methoxy-4-hydroxyphenylacetaldehyde:NAD+ oxidoreductase | H2O + (4-hydroxy-3-methoxyphenyl)acetaldehyde + NAD(+) ⇌ H(+) + H(+) + NADH(2-) + homovanillate | intracellular | 1.2.1.5 | SS1G_00782 | -
MNXR59271_i: 4-hydroxy-2-oxo-heptandioate succinate semialdehyde-lyase (pyruvate-forming) | 4-oxobutanoate + pyruvate ⇌ 4-hydroxy-2-ketopimelate | intracellular | 4.1.2.-, 4.1.2.n4 | SS1G_06684 | -
MNXR2959_i: Homogentisate:oxygen 1,2-oxidoreductase (decyclizing) | H(+) + 4-maleylacetoacetate ⇌ homogentisate + dioxygen | intracellular | 1.13.11.5 | SS1G_06873 | -
MNXR59729_i: 5,6-dihydroxyindole:oxygen oxidoreductase | 2 H2O + 2 indole-5,6-quinone ⇌ 2 5,6-dihydroxyindole + dioxygen | intracellular | 1.14.18.1 | SS1G_14461 | -
MNXR5622_i: L-Tyrosine,L-dopa:oxygen oxidoreductase | L-dopa zwitterion + dioxygen + L-tyrosine zwitterion ⇌ L-dopaquinone zwitterion + H2O + L-dopa zwitterion | intracellular | 1.10.3.1, 1.14.18.1 | SS1G_14461 | -
MNXR55970_i: 1,2-Benzenediol:oxygen oxidoreductase | dioxygen + 2 L-tyrosine zwitterion ⇌ 2 L-dopa zwitterion | intracellular | 1.10.3.1, 1.14.18.1 | SS1G_14461 | -
MNXR5581_i: L-Tyrosine,tetrahydrobiopterin:oxygen oxidoreductase (3-hydroxylating) | 5,6,7,8-tetrahydrobiopterin + dioxygen + L-tyrosine zwitterion ⇌ H2O + D-erythro-7,8-dihydrobiopterin + L-dopa zwitterion | intracellular | 1.14.16.2 | SS1G_14461 | -
MNXR2339_i: 4-fumarylacetoacetate fumarylhydrolase | H2O + 4-fumarylacetoacetate(2-) ⇌ H(+) + acetoacetate + fumarate(2-) | intracellular | 3.7.1.2 | SS1G_06879 | -

Genes: SS1G_07630, SS1G_09183, SS1G_10035, SS1G_03827, SS1G_14097, SS1G_01973, SS1G_02611, SS1G_00782, SS1G_08337, SS1G_10135, SS1G_13409, SS1G_02607, SS1G_06873, SS1G_14461, SS1G_06684, SS1G_04591, SS1G_11146, SS1G_12311, SS1G_01272, SS1G_06879